Organism: Hallella multisaccharivorax DSM 17128. Proteins placed by automatic annotation (unreviewed entries).

Member: N-acetylmuramic acid 6-phosphate etherase (EC 4.2.1.126). Genes: murQ (Premu_0563, F8NCF0)
  N-acetyl-D-muramate 6-phosphate + H2O = N-acetyl-D-glucosamine 6-phosphate + (R)-lactate [RHEA:26410]

Pathway: N-acetylmuramate degradation (amino-sugar metabolism) in Hallella multisaccharivorax DSM 17128.
